Organism: Desulfocurvibacter africanus sub africanus Walvis Bay, genome GCF_000212675.2 (Thermodesulfobacteriota); 6 of 6 orthologous groups of one pathway present.

- RnfA, Na+-translocating ferredoxin:NAD+ oxidoreductase RNF, RnfA subunit (COG4657; EC 7.2.1.2): DESAF_RS08465 (WP_014259797.1, 192 aa), DESAF_RS16460 (WP_014261205.1, 191 aa)
- RnfB, Na+-translocating ferredoxin:NAD+ oxidoreductase RNF, RnfB subunit (COG2878; EC 7.2.1.2): DESAF_RS08470 (WP_014259798.1, 698 aa), DESAF_RS16465 (WP_014261206.1, 706 aa)
- RnfC, Na+-translocating ferredoxin:NAD+ oxidoreductase  RNF, RnfC subunit (COG4656; EC 7.2.1.2): DESAF_RS08445 (WP_014259793.1, 375 aa), DESAF_RS16440 (WP_014261201.1, 378 aa)
- RnfD, Na+-translocating ferredoxin:NAD+ oxidoreductase  RNF, RnfD subunit (COG4658; EC 7.2.1.2): DESAF_RS08450 (WP_014259794.1, 334 aa), DESAF_RS16445 (WP_014261202.1, 326 aa)
- RnfE, Na+-translocating ferredoxin:NAD+ oxidoreductase  RNF, RnfE subunit (COG4660; EC 7.2.1.2): DESAF_RS08460 (WP_014259796.1, 225 aa), DESAF_RS16455 (WP_014261204.1, 225 aa)
- RnfG, Na+-translocating ferredoxin:NAD+ oxidoreductase RNF, RnfG subunit (COG4659; EC 7.2.1.2): DESAF_RS08455 (WP_014259795.1, 193 aa), DESAF_RS16450 (WP_014261203.1, 189 aa)

Pathway or system: Na+-translocating Fd:NADH oxidoreductase.
